# Vesicle trafficking > Golgi-ER retrograde trafficking > vesicle tethering > COG tethering complex > component COG2

Organism: Carpinus fangiana
Source: MapMan bin assignment (PLAZA 5.0)

Genes assigned to this bin (1):
- Cfa018837

Identifier: 22.2.3.1.2
Parent bin: Vesicle trafficking > Golgi-ER retrograde trafficking > vesicle tethering > COG tethering complex
